Organism: Psychrobacter piechaudii. Proteins placed by automatic annotation (unreviewed entries).

Sub-pathway: L-seryl-tRNA(Sec) from L-serine and tRNA(Sec)
Step 1 of 1: serine--tRNA ligase (EC 6.1.1.11). Genes: serS (A1232T_01392, A0A1R4GUU8)
  tRNA(Sec) + L-serine + ATP = L-seryl-tRNA(Sec) + AMP + diphosphate + H(+) [RHEA:42580]
  tRNA(Ser) + L-serine + ATP = L-seryl-tRNA(Ser) + AMP + diphosphate + H(+) [RHEA:12292]

Pathway: selenocysteinyl-tRNA(Sec) biosynthesis (aminoacyl-trna biosynthesis) in Psychrobacter piechaudii.
